# Citrate cycle (TCA cycle) - Halorubrum xinjiangense MBLA0028
KEGG pathway hxj00020
Organism: Halorubrum xinjiangense MBLA0028
Derived from the reference map by orthology, which does not show that the pathway is active here.
Only part of this genome's gene assignments is listed here.
Class: Metabolism > Carbohydrate metabolism

Reactions
  Isocitrate <=> Oxalosuccinate. Isocitrate + NADP+ <=> Oxalosuccinate + NADPH + H+ (R01899, EC 1.1.1.42). Catalysed by isocitrate dehydrogenase: icd (ACOZ35_09930).
  Oxalosuccinate <=> 2-Oxoglutarate. Oxalosuccinate <=> 2-Oxoglutarate + CO2 (R00268, EC 1.1.1.42). Catalysed by isocitrate dehydrogenase: icd.
  Enzyme N6-(dihydrolipoyl)lysine <=> Enzyme N6-(lipoyl)lysine. Enzyme N6-(dihydrolipoyl)lysine + NAD+ <=> Enzyme N6-(lipoyl)lysine + NADH + H+ (R07618, EC 1.8.1.4). Catalysed by dihydrolipoyl dehydrogenase: lpdA (ACOZ35_12795).
  Succinyl-CoA <=> Succinate. ATP + Succinate + CoA <=> ADP + Orthophosphate + Succinyl-CoA (R00405, EC 6.2.1.5). Catalysed by succinyl-CoA synthetase alpha subunit: sucD (ACOZ35_04625); succinyl-CoA synthetase beta subunit: sucC (ACOZ35_04620).
